Protein biosynthesis > ribosome biogenesis > large ribosomal subunit (LSU) > LSU proteome > component RPP1
Amborella trichopoda, MapMan bin assignment (PLAZA 5.0)

Identifier: 17.1.2.1.46
Parent bin: Protein biosynthesis > ribosome biogenesis > large ribosomal subunit (LSU) > LSU proteome

Genes assigned to this bin (2):
- ATR0697G004
- ATR0304G029
